Organism: Solanum lycopersicum
Source: MapMan bin assignment (MapMan store resource 539)

Genes assigned to this bin (1):
- LOC101244295 (transcription initiation factor IIA large subunit)

MapMan bin: RNA biosynthesis > RNA polymerase II-dependent transcription > transcription initiation > TFIIa basal transcription factor heterodimer > large subunit
Identifier: 15.3.3.1.1
Parent bin: RNA biosynthesis > RNA polymerase II-dependent transcription > transcription initiation > TFIIa basal transcription factor heterodimer
